# Chromatin organisation > nucleosome remodeling > ISWI chromatin remodeling complexes > ISWI-CDM complex > component MSI3

Organism: Salvia bowleyana
Source: MapMan bin assignment (PLAZA 5.0)

Genes assigned to this bin (1):
- SalBow1G5728

Identifier: 12.4.2.2.2
Parent bin: Chromatin organisation > nucleosome remodeling > ISWI chromatin remodeling complexes > ISWI-CDM complex
